DUMP biosynthesis in Fontimonas thermophila

Class: Pyrimidine metabolism. Proteins placed by automatic annotation (unreviewed entries).

Sub-pathway: dUMP from dCTP (dUTP route)
Step 1 of 2: dCTP deaminase (EC 3.5.4.13). Genes: dcd (SAMN04488120_10416, A0A1I2INK4)
  dCTP + H2O + H(+) = dUTP + NH4(+) [RHEA:22680]
Step 2 of 2: dUTP diphosphatase (EC 3.6.1.23). Genes: dut (SAMN04488120_106151, A0A1I2JBY4)
  dUTP + H2O = dUMP + diphosphate + H(+) [RHEA:10248]
